# External stimuli response > temperature

Organism: Brachypodium distachyon
Source: MapMan bin assignment (PLAZA 5.0)

External stimuli response > temperature > sensing and signalling (3):
- LOC100840007 (protein PLASTID TRANSCRIPTIONALLY ACTIVE 12, chloroplastic)
- LOC100830976 (cyclic nucleotide-gated ion channel 2)
- LOC100829838 (phytochrome B)

External stimuli response > temperature > heat response (6):
LOC100825913, LOC100831245, LOC100834255, LOC100834372, LOC100845299, LOC100846148

External stimuli response > temperature > cold response (12):
- LOC100822755 (cold-responsive protein kinase 1)
- LOC100825374 (GPCR-type G protein COLD1)
- LOC100826163 (transcription factor SCREAM2)
- LOC100827768 (transcription factor ICE1)
- LOC100828678 (glycine-rich protein 2)
- LOC100834082 (glycine-rich protein 2)
- LOC100834246 (cold-responsive protein kinase 1)
- LOC100837495 (glycine-rich protein 2)
- LOC100838449 (glycine-rich protein 2)
- LOC100839675 (cold-responsive protein kinase 1)
- LOC100840649 (cold-responsive protein kinase 1)
- LOC100844840 (cold-responsive protein kinase 1)

Identifier: 26.4
Parent bin: External stimuli response
Child terms with annotated genes: External stimuli response > temperature > sensing and signalling (3); External stimuli response > temperature > heat response (6); External stimuli response > temperature > cold response (12)
